Polar auxin transport

Organism: Glycine soja
Source: Plant Reactome R-GSO-8858053; GO: auxin polar transport (GO:0009926)

Inferred computationally, by protein orthology, from the curated rice pathway; names of forms and residue numbers follow that pathway's proteins.

Parent pathway: Auxin transport; Root gravitropism

Steps (the source gives no order; links and order are inferred where one step's product is used by another):

Step 1: Auxin efflux transport (plasma membrane)
Equation: IAA(-) [cytosol] -> IAA(-) [periplasmic space]
Catalyst: (PIN) Auxin efflux transporter [plasma membrane], auxin efflux transmembrane transporter activity
Where:
  IAA(-) = indole-3-acetate
  (PIN) Auxin efflux transporter = any of Homologues of OS11G0122800, Homologues of PIN1d, Homologues of PIN2, Homologues of PIN8
  Homologues of OS11G0122800 = any of LOC114367491, LOC114395733
  Homologues of PIN1d = any of LOC114399070, LOC114406621
  Homologues of PIN2 = any of LOC114381317, LOC114392487, LOC114425655, LOC114366941, LOC114386955
  Homologues of PIN8 = any of LOC114394500, LOC114425544, LOC114393760, LOC114412511
Followed by: step 2

Step 2: Auxin influx transport (plasma membrane)
Equation: IAA(-) [periplasmic space] -> IAA(-) [cytosol]
Catalyst: Homologues of YSL15 [plasma membrane], iron-nicotianamine transmembrane transporter activity
Where:
  Homologues of YSL15 = any of LOC114415594, LOC114401412, LOC114410256, LOC114370680, LOC114392460, LOC114382540, LOC114403935
Followed by: step 1

Genes (20): LOC114366941, LOC114367491, LOC114370680, LOC114381317, LOC114382540, LOC114386955, LOC114392460, LOC114392487, LOC114393760, LOC114394500, LOC114395733, LOC114399070, LOC114401412, LOC114403935, LOC114406621, LOC114410256, LOC114412511, LOC114415594, LOC114425544, LOC114425655